# Polyketide sugar unit biosynthesis - Blautia liquoris
KEGG pathway bliq00523
Organism: Blautia liquoris (Prokaryotes > Bacteria > Clostridia > Blautia)
Genes are placed on KEGG's reference pathway by orthology. The organism may not use every step.
Class: Metabolism > Metabolism of terpenoids and polyketides

[dTDP-L-Rha biosynthesis, Glc-1P => dTDP-L-Rha (module M00793, complete in this genome)]
Step 1: D-Glucose 1-phosphate => dTDP-glucose. dTTP + D-Glucose 1-phosphate <=> Diphosphate + dTDP-glucose (R02328, EC 2.7.7.24). Catalysed by glucose-1-phosphate thymidylyltransferase: INP51_14930, rfbA (INP51_03790).
Step 2: dTDP-glucose => dTDP-4-oxo-6-deoxy-D-glucose. dTDP-glucose <=> dTDP-4-oxo-6-deoxy-D-glucose + H2O (R06513, EC 4.2.1.46). Catalysed by dTDP-glucose 4,6-dehydratase: INP51_12730, rfbB (INP51_03785).
Step 3: dTDP-4-oxo-6-deoxy-D-glucose <=> dTDP-4-dehydro-beta-L-rhamnose (R06514, EC 5.1.3.13). Catalysed by dTDP-4-dehydrorhamnose 3,5-epimerase: rfbC (INP51_03795).
Step 4: dTDP-4-dehydro-beta-L-rhamnose => dTDP-L-rhamnose. dTDP-L-rhamnose + NADP+ <=> dTDP-4-dehydro-beta-L-rhamnose + NADPH + H+ (R02777, EC 1.1.1.133). Catalysed by dTDP-4-dehydrorhamnose reductase: INP51_01165, rfbD (INP51_03860).

[Compounds on the reference map, across all species]
D-Glucose 1-phosphate; dTDP-4-dehydro-beta-L-rhamnose; dTDP-glucose; dTDP-6-deoxy-beta-L-talose; dTDP-L-rhamnose; dTDP-4-amino-4,6-dideoxy-D-glucose; dTDP-D-glucuronate; dTDP-3,4-dioxo-2,6-dideoxy-D-glucose; dTDP-D-fucose; dTDP-4-dimethylamino-4,6-dideoxy-5-C-methyl-D-allose; dTDP-4-oxo-5-C-methyl-L-rhamnose; dTDP-4-amino-4,6-dideoxy-5-C-methyl-D-allose; dTDP-4-oxo-6-deoxy-D-glucose; dTDP-3-oxo-6-deoxy-D-glucose; dTDP-3-oxo-4,6-dideoxy-D-glucose; dTDP-3-amino-3,4,6-trideoxy-D-glucose; dTDP-D-desosamine; dTDP-6-deoxy-D-allose; dTDP-3-methyl-4-oxo-2,6-dideoxy-L-allose; dTDP-L-mycarose; Maltol; dTDP-L-megosamine; dTDP-L-olivose; dTDP-L-oleandrose; dTDP-4-oxo-2,6-dideoxy-D-glucose; dTDP-3-amino-3,6-dideoxy-D-glucose; dTDP-4-oxo-6-deoxy-D-allose; dTDP-4-oxo-2,6-dideoxy-L-mannose; dTDP-4-oxo-2,6-dideoxy-D-allose; dTDP-D-mycaminose; dTDP-3-amino-2,3,6-trideoxy-4-keto-D-glucose; dTDP-5-dimethyl-L-lyxose; dTDP-3-oxo-2,6-dideoxy-D-glucose; dTDP-2,6-dideoxy-D-kanosamine; dTDP-D-angolosamine; dTDP-4-oxo-2,3,6-trideoxy-D-glucose; dTDP-4-amino-2,3,4,6-tetradeoxy-D-glucose; dTDP-D-forosamine; dTDP-3-methyl-4-oxo-2,6-dideoxy-D-glucose; dTDP-3-amino-3,6-dideoxy-alpha-D-galactopyranose; dTDP-3-dimethylamino-3,6-dideoxy-alpha-D-galactopyranose; dTDP-3-dehydro-6-deoxy-alpha-D-galactopyranose; dTDP-3-acetamido-3,6-dideoxy-alpha-D-galactopyranose; dTDP-alpha-D-fucofuranose; dTDP-3-O-methyl-4-oxo-2,6-dideoxy-L-mannose; dTDP-3-N,N-dimethylamino-2,3,6-trideoxy-4-keto-D-glucose; dTDP-3-N,N-dimethylamino-4-oxo-2,3,6-trideoxy-L-allose; dTDP-4-hydroxyamino-4,6-dideoxy-alpha-D-glucose; dTDP-4-deoxy-4-thio-alpha-D-digitoxose; dTDP-3-O-methyl-beta-L-rhamnose; dTDP-4-oxo-alpha-D-xylose; dTDP-4-oxo-2-deoxy-alpha-D-pentos-2-ene; dTDP-4-oxo-2-deoxy-beta-L-xylose; dTDP-4-amino-2,4-dideoxy-beta-L-xylose; dTDP-4-methylamino-2,4-dideoxy-beta-L-xylose; dTDP-4-ethylamino-3-O-methyl-2,4-dideoxy-L-threo-pentopyranose; dTDP-3-methyl-4-oxo-alpha-D-ribopyranose; dTDP-madurosamine

[Modules complete in this genome]
dTDP-L-Rha biosynthesis, Glc-1P => dTDP-L-Rha (M00793)

[Related pathways]
Novobiocin biosynthesis; Amino sugar and nucleotide sugar metabolism; Streptomycin biosynthesis
